UMP biosynthesis via de novo pathway in Winogradskyella pacifica

Class: Pyrimidine metabolism. Proteins placed by automatic annotation (unreviewed entries).

Sub-pathway: (S)-dihydroorotate from bicarbonate
Step 1 of 3: carbamoyl-phosphate synthase (glutamine-hydrolyzing) (EC 6.3.5.5); glutaminase (EC 3.5.1.2). Genes: carA (DFQ09_10658, A0A3D9LMD1)
  hydrogencarbonate + L-glutamine + 2 ATP + H2O = carbamoyl phosphate + L-glutamate + 2 ADP + phosphate + 2 H(+) [RHEA:18633]
  L-glutamine + H2O = L-glutamate + NH4(+) [RHEA:15889]
Step 2 of 3: aspartate carbamoyltransferase (EC 2.1.3.2). Genes: pyrB (DFQ09_102151, A0A3D9MZ41)
  carbamoyl phosphate + L-aspartate = N-carbamoyl-L-aspartate + phosphate + H(+) [RHEA:20013]

Sub-pathway: orotate from (S)-dihydroorotate (quinone route)
Step 1 of 1: dihydroorotate dehydrogenase (quinone) (EC 1.3.5.2). Genes: pyrD (DFQ09_10886, A0A3D9LNC1)
  (S)-dihydroorotate + a quinone = orotate + a quinol [RHEA:30187]

Sub-pathway: UMP from orotate
Step 1 of 2: orotate phosphoribosyltransferase (EC 2.4.2.10). Genes: pyrE (DFQ09_10644, A0A3D9LQ60)
  orotidine 5'-phosphate + diphosphate = orotate + 5-phospho-alpha-D-ribose 1-diphosphate [RHEA:10380]
Step 2 of 2: orotidine-5'-phosphate decarboxylase (EC 4.1.1.23). Genes: pyrF (DFQ09_10163, A0A3D9N5T3)
  orotidine 5'-phosphate + H(+) = UMP + CO2 [RHEA:11596]
